Organism: Davidia involucrata
Source: MapMan bin assignment (PLAZA 5.0)

Glutamate O-carboxy-methyltransferase (1):
Dinv32663

Type-I arginine N-methyltransferase (2):
Dinv41542, Dinv36566

Type-II arginine N-methyltransferase (2):
Dinv39143, Dinv39142

O-carboxy-methyltransferase (1):
Dinv02673

MapMan bin: Protein modification > methylation
Identifier: 18.10
Parent bin: Protein modification
Child terms with annotated genes: Protein modification > methylation > glutamate O-carboxy-methyltransferase (1); Protein modification > methylation > type-I arginine N-methyltransferase (PRMT10) (2); Protein modification > methylation > type-II arginine N-methyltransferase (PRMT7) (2); Protein modification > methylation > protein-S-isoprenylcysteine O-carboxy-methyltransferase (1)
